A KEGG organism pathway
Organism: Chrysemys picta (western painted turtle) (Eukaryotes > Animals > Reptiles > Testudines)
Projected from a reference pathway through KEGG orthologs, so not all of it need apply to this organism.

[Reaction sequence 1 (genes listed for only part of it)]
1) L-Methionine => S-Adenosyl-L-methionine. Orthophosphate + Diphosphate + S-Adenosyl-L-methionine <=> ATP + L-Methionine + H2O (R00177, EC 2.5.1.6). Catalysed by S-adenosylmethionine synthetase: MAT2A (101940126), 101944417, MAT1A (101935087), MAT2B (101941210).
2) S-Adenosyl-L-methionine => S-Adenosylmethioninamine. S-Adenosyl-L-methionine + H+ <=> S-Adenosylmethioninamine + CO2 (R00178, EC 4.1.1.50). Catalysed by S-adenosylmethionine decarboxylase: AMD1 (101931548).
3) S-Adenosylmethioninamine => 5'-Methylthioadenosine. S-Adenosylmethioninamine + Putrescine <=> 5'-Methylthioadenosine + Spermidine (R01920, EC 2.5.1.16). Catalysed by spermidine synthase: SRM (101950399).
4) 5'-Methylthioadenosine => 5-Methylthio-D-ribose. Reaction R01401. No gene is listed for this step.
5) 5-Methylthio-D-ribose => S-Methyl-5-thio-D-ribose 1-phosphate. Reaction R04143. No gene is listed for this step.
* Alternative to steps 4-5: 5'-Methylthioadenosine => S-Methyl-5-thio-D-ribose 1-phosphate. 5'-Methylthioadenosine + Orthophosphate <=> Adenine + S-Methyl-5-thio-D-ribose 1-phosphate (R01402, EC 2.4.2.28). Catalysed by 5'-methylthioadenosine phosphorylase: MTAP (101946315); purine-nucleoside/S-methyl-5'-thioadenosine phosphorylase / adenosine deaminase: 101942707.
6) S-Methyl-5-thio-D-ribose 1-phosphate <=> S-Methyl-5-thio-D-ribulose 1-phosphate (R04420, EC 5.3.1.23). Catalysed by methylthioribose-1-phosphate isomerase: MRI1 (101947558).
7) S-Methyl-5-thio-D-ribulose 1-phosphate => 2,3-Diketo-5-methylthiopentyl-1-phosphate. S-Methyl-5-thio-D-ribulose 1-phosphate <=> 2,3-Diketo-5-methylthiopentyl-1-phosphate + H2O (R07392, EC 4.2.1.109). Catalysed by methylthioribulose-1-phosphate dehydratase: APIP (101935489).
8) 2,3-Diketo-5-methylthiopentyl-1-phosphate => 2-Hydroxy-3-keto-5-methylthiopentenyl-1-phosphate. Reaction R07393. No gene is listed for this step.
9) 2-Hydroxy-3-keto-5-methylthiopentenyl-1-phosphate => 1,2-Dihydroxy-5-(methylthio)pent-1-en-3-one. Reaction R07394. No gene is listed for this step.
* Alternative to steps 8-9: 2,3-Diketo-5-methylthiopentyl-1-phosphate => 1,2-Dihydroxy-5-(methylthio)pent-1-en-3-one. 2,3-Diketo-5-methylthiopentyl-1-phosphate + H2O <=> 1,2-Dihydroxy-5-(methylthio)pent-1-en-3-one + Orthophosphate (R07395, EC 3.1.3.77). Catalysed by enolase-phosphatase E1: ENOPH1 (101947284).
10) 1,2-Dihydroxy-5-(methylthio)pent-1-en-3-one => 4-Methylthio-2-oxobutanoic acid. 1,2-Dihydroxy-5-(methylthio)pent-1-en-3-one + Oxygen <=> 4-Methylthio-2-oxobutanoic acid + Formate (R07364, EC 1.13.11.54). Catalysed by 1,2-dihydroxy-3-keto-5-methylthiopentene dioxygenase: ADI1 (101931464).
11) 4-Methylthio-2-oxobutanoic acid => L-Methionine. 4-Methylthio-2-oxobutanoic acid + L-Glutamate <=> L-Methionine + 2-Oxoglutarate (R07396, EC 2.6.1.5). Catalysed by tyrosine aminotransferase: TAT (101940425).

[Reaction sequence 2]
1) L-Methionine => S-Adenosyl-L-methionine. Reaction R00177 (MAT2A, 101944417, MAT1A, MAT2B), as in step 1 of reaction sequence 1.
2) S-Adenosyl-L-methionine => S-Adenosyl-L-homocysteine. S-Adenosyl-L-methionine + DNA cytosine <=> S-Adenosyl-L-homocysteine + 5-Methylcytosine in DNA (R04858, EC 2.1.1.37). Catalysed by DNA (cytosine-5)-methyltransferase 1: DNMT1 (101931324); DNA (cytosine-5)-methyltransferase 3: DNMT3A (101946629); DNA (cytosine-5)-methyltransferase 3B: DNMT3B (101945964).
3) S-Adenosyl-L-homocysteine => L-Homocysteine. S-Adenosyl-L-homocysteine + H2O <=> Adenosine + L-Homocysteine (R00192, EC 3.13.2.1). Catalysed by adenosylhomocysteinase: AHCYL1 (101952204), AHCY (101950213), AHCYL2 (101945218).
4) L-Serine + L-Homocysteine => L-Cystathionine. L-Serine + L-Homocysteine <=> L-Cystathionine + H2O (R01290, EC 4.2.1.22). Catalysed by cystathionine beta-synthase: 101931261, 101934026.

[Further reactions]
* L-Cystathionine => L-Homocysteine. L-Cystathionine + H2O <=> L-Homocysteine + Ammonia + Pyruvate (R01286, EC 4.4.1.13). Catalysed by kynurenine---oxoglutarate transaminase / cysteine-S-conjugate beta-lyase / glutamine---phenylpyruvate transaminase: KYAT1 (101949140), KYAT3 (101948590).
* L-Homocysteine => L-Methionine. 5-Methyltetrahydrofolate + L-Homocysteine <=> Tetrahydrofolate + L-Methionine (R00946, EC 2.1.1.13). Catalysed by 5-methyltetrahydrofolate--homocysteine methyltransferase: MTR (101953789).
* L-Cystathionine <=> L-Cysteine. L-Cystathionine + H2O <=> L-Cysteine + Ammonia + 2-Oxobutanoate (R01001, EC 4.4.1.1). Catalysed by cystathionine gamma-lyase: CTH (101941252).
* 4-Methylthio-2-oxobutanoic acid => L-Methionine. L-Methionine + H2O + Oxygen <=> 4-Methylthio-2-oxobutanoic acid + Ammonia + Hydrogen peroxide (R00648, EC 1.4.3.2). Catalysed by L-amino-acid oxidase: 101941085, 101942263, 101942815, 101943090, 101944444, 101935439.
* S-Adenosyl-L-methionine => S-Adenosyl-L-homocysteine. S-Adenosyl-L-methionine + Glycine <=> S-Adenosyl-L-homocysteine + Sarcosine (R00367, EC 2.1.1.20). Catalysed by glycine N-methyltransferase: GNMT (101948133).
* S-Adenosylmethioninamine => 5'-Methylthioadenosine. S-Adenosylmethioninamine + Spermidine <=> 5'-Methylthioadenosine + Spermine (R02869, EC 2.5.1.22). Catalysed by spermine synthase: SMS (101931607).
* 1,2-Dihydroxy-5-(methylthio)pent-1-en-3-one => 3-(Methylthio)propanoate. 1,2-Dihydroxy-5-(methylthio)pent-1-en-3-one + Oxygen <=> 3-(Methylthio)propanoate + Formate + CO (R07363, EC 1.13.11.53). Catalysed by 1,2-dihydroxy-3-keto-5-methylthiopentene dioxygenase: ADI1.
* L-Homocysteine => L-Methionine. Betaine + L-Homocysteine <=> N,N-Dimethylglycine + L-Methionine (R02821, EC 2.1.1.5). Catalysed by betaine-homocysteine S-methyltransferase: 101937801.
* 2-Oxobutanoate <=> (S)-2-Aminobutanoate. (S)-2-Aminobutanoate + 2-Oxoglutarate <=> 2-Oxobutanoate + L-Glutamate (R10991, EC 2.6.1.42). Catalysed by branched-chain amino acid aminotransferase: BCAT1 (101931770).
* (S)-2-Aminobutanoate => gamma-L-Glutamyl-L-2-aminobutyrate. ATP + L-Glutamate + (S)-2-Aminobutanoate <=> ADP + Orthophosphate + gamma-L-Glutamyl-L-2-aminobutyrate (R10993, EC 6.3.2.2). Catalysed by glutamate---cysteine ligase catalytic subunit: GCLC (101935836); glutamate---cysteine ligase regulatory subunit: GCLM (101945231).
* gamma-L-Glutamyl-L-2-aminobutyrate => Ophthalmate. ATP + gamma-L-Glutamyl-L-2-aminobutyrate + Glycine <=> ADP + Orthophosphate + Ophthalmate (R10994, EC 6.3.2.3). Catalysed by glutathione synthase: GSS (101933704).
* 2-Oxobutanoate <=> (S)-2-Aminobutanoate. L-Alanine + 2-Oxobutanoate <=> Pyruvate + (S)-2-Aminobutanoate (R10992, EC 2.6.1.44). Catalysed by alanine-glyoxylate transaminase / (R)-3-amino-2-methylpropionate-pyruvate transaminase: AGXT2 (101937486).
* L-Cysteine <=> Pyruvate. L-Cysteine + H2O <=> Hydrogen sulfide + Pyruvate + Ammonia (R00782, EC 4.4.1.1, 4.4.1.13). Catalysed by kynurenine---oxoglutarate transaminase / cysteine-S-conjugate beta-lyase / glutamine---phenylpyruvate transaminase: KYAT1, KYAT3; cystathionine gamma-lyase: CTH.
* L-Cysteine => 3-Sulfino-L-alanine. L-Cysteine + Oxygen <=> 3-Sulfino-L-alanine (R00893, EC 1.13.11.20). Catalysed by cysteine dioxygenase: CDO1 (101939943).
* 3-Sulfino-L-alanine => 3-Sulfinylpyruvate. 3-Sulfino-L-alanine + 2-Oxoglutarate <=> 3-Sulfinylpyruvate + L-Glutamate (R02619, EC 2.6.1.1). Catalysed by aspartate aminotransferase, cytoplasmic: GOT1L1 (101946274), GOT1 (101951211); aspartate aminotransferase, mitochondrial: GOT2 (101953126).
* Mercaptopyruvate => 3-Mercaptolactate. 3-Mercaptolactate + NAD+ <=> Mercaptopyruvate + NADH + H+ (R03104, EC 1.1.1.27). Catalysed by L-lactate dehydrogenase: LDHB (101938467), 101953234.
* Mercaptopyruvate => Pyruvate. Mercaptopyruvate + Thioredoxin <=> Hydrogen sulfide + Pyruvate + Thioredoxin disulfide (R03105, EC 2.8.1.2). Catalysed by thiosulfate/3-mercaptopyruvate sulfurtransferase: MPST (101953929), TST (101953634).
* L-Cysteine <=> Mercaptopyruvate. L-Cysteine + 2-Oxoglutarate <=> Mercaptopyruvate + Glutamate (R00896, EC 2.6.1.1). Catalysed by aspartate aminotransferase, cytoplasmic: GOT1L1, GOT1; aspartate aminotransferase, mitochondrial: GOT2.
* L-Cysteate <=> 3-Sulfopyruvate. L-Cysteate + 2-Oxoglutarate <=> 3-Sulfopyruvate + L-Glutamate (R02433, EC 2.6.1.1). Catalysed by aspartate aminotransferase, cytoplasmic: GOT1L1, GOT1; aspartate aminotransferase, mitochondrial: GOT2.
* L-Cystine => Thiocysteine. L-Cystine + H2O <=> Pyruvate + Ammonia + Thiocysteine (R02408, EC 4.4.1.1, 4.4.1.13). Catalysed by kynurenine---oxoglutarate transaminase / cysteine-S-conjugate beta-lyase / glutamine---phenylpyruvate transaminase: KYAT1, KYAT3; cystathionine gamma-lyase: CTH.
* L-Serine => Dehydroalanine. L-Serine <=> Dehydroalanine + H2O (R00590, EC 4.3.1.17). Catalysed by L-serine/L-threonine ammonia-lyase: 101933173, SDSL (101942570).
* O-Phospho-L-serine <=> 3-Phosphonooxypyruvate. O-Phospho-L-serine + 2-Oxoglutarate <=> 3-Phosphonooxypyruvate + L-Glutamate (R04173, EC 2.6.1.52). Catalysed by phosphoserine aminotransferase: PSAT1 (101948049).
* 3-Phosphonooxypyruvate <=> 3-Phospho-D-glycerate. 3-Phospho-D-glycerate + NAD+ <=> 3-Phosphonooxypyruvate + NADH + H+ (R01513, EC 1.1.1.95). Catalysed by D-3-phosphoglycerate dehydrogenase / 2-oxoglutarate reductase: PHGDH (101942602).
* (2R)-3-Sulfolactate <=> 3-Sulfopyruvate. (2R)-3-Sulfolactate + NAD+ <=> 3-Sulfopyruvate + NADH + H+ (R07136, EC 1.1.1.37). Catalysed by malate dehydrogenase: MDH1 (101947638); malate dehydrogenase: MDH2 (101934562).

[Compounds on the reference map, across all species]
S-Adenosyl-L-methionine; S-Adenosyl-L-homocysteine; Pyruvate; L-Alanine; L-Aspartate; Glutathione; Sulfate; L-Serine; L-Methionine; Sulfite; L-Cysteine; 2-Oxobutanoate; L-Homocysteine; 5'-Methylthioadenosine; 3-Phospho-D-glycerate; L-Homoserine; Hydrogen sulfide; Methanethiol; L-Aspartate 4-semialdehyde; L-Cystine; L-Cysteate; 3-Sulfino-L-alanine; D-Cysteine; Mercaptopyruvate; O-Acetyl-L-serine; O-Phospho-L-serine; O-Acetyl-L-homoserine; O-Succinyl-L-homoserine; S-Adenosylmethioninamine; 4-Methylthio-2-oxobutanoic acid; 1-Aminocyclopropane-1-carboxylate; L-Homocystine; Thiocysteine; Dehydroalanine; L-Cystathionine; (S)-2-Aminobutanoate; L-Methionine S-oxide; 4-Phospho-L-aspartate; 5-Methylthio-D-ribose; N-Formylmethionine; 3-Phosphonooxypyruvate; S-Inosyl-L-homocysteine; S-Ribosyl-L-homocysteine; S-Methyl-5-thio-D-ribose 1-phosphate; S-Methyl-5-thio-D-ribulose 1-phosphate; Nicotianamine; Aminoacyl-L-methionine; S-Glutathionyl-L-cysteine; 3-Sulfinylpyruvate; 3-Sulfopyruvate; 3-Mercaptolactate; S-Sulfo-L-cysteine; Ethylene; 3-(Methylthio)propanoate; Sulfur dioxide; 1-Deoxy-D-xylulose 5-phosphate; HSO3-; (S)-3-Sulfolactate; (2R)-3-Sulfolactate; 1,2-Dihydroxy-5-(methylthio)pent-1-en-3-one; 2,3-Diketo-5-methylthiopentyl-1-phosphate; 2-Hydroxy-3-keto-5-methylthiopentenyl-1-phosphate; N-Acyl-L-homoserine lactone; 5'-S-Methyl-5'-thioinosine; gamma-L-Glutamyl-L-2-aminobutyrate; Ophthalmate; S-Methyl-1-thio-D-xylulose 5-phosphate

The pathway described above: Cysteine and methionine metabolism - Chrysemys picta (western painted turtle)
KEGG pathway cpic00270
Class: Metabolism > Amino acid metabolism

Cysteine and methionine are sulfur-containing amino acids. Cysteine is synthesized from serine through different pathways in different organism groups. In bacteria and plants, cysteine is converted from serine (via acetylserine) by transfer of hydrogen sulfide. In animals, methionine-derived homocysteine is used as sulfur source and its condensation product with serine (cystathionine) is converted to cysteine. Cysteine is metabolized to pyruvate in multiple routes. Methionine is an essential amino acid, which animals cannot synthesize. In bacteria and plants, methionine is synthesized from aspartate. S-Adenosylmethionine (SAM), synthesized from methionine and ATP, is a methyl group donor in many important transfer reactions including DNA methylation for regulation of gene expression. SAM may also be used to regenerate methionine in the methionine salvage pathway.

[Modules complete in this genome]
* Methionine degradation (M00035)
* Methionine salvage pathway (M00034)
* Cysteine biosynthesis, homocysteine + serine => cysteine (M00338)

[Related pathways]
* Glycolysis / Gluconeogenesis; Alanine, aspartate and glutamate metabolism; Glycine, serine and threonine metabolism; Valine, leucine and isoleucine biosynthesis; Taurine and hypotaurine metabolism; Glutathione metabolism; Pyruvate metabolism; Propanoate metabolism; Pantothenate and CoA biosynthesis; Terpenoid backbone biosynthesis; Sulfur metabolism
